Sulfate activation for sulfonation

Organism: Triticum turgidum
Source: Plant Reactome R-TTU-1119529; GO: 3'-phosphoadenosine 5'-phosphosulfate biosynthetic process (GO:0050428)

Inferred computationally, by protein orthology, from the curated rice pathway; names of forms and residue numbers follow that pathway's proteins.

Part of: Inorganic nutrients metabolism

Steps:

Step 1: sulfate+ATP->diphosphate+adenosine 5'-phosphosulfate
Inputs: ATP + SO4(2-)
Outputs: APS + diphosphate
Takes place in: plastid stroma
Catalysed by: sulfate adenylyltransferase, sulfate adenylyltransferase (ATP) activity (EC 2.7.7.4)
Where:
  SO4(2-) = sulfate
  APS = 5'-adenylyl sulfate(2-)
  sulfate adenylyltransferase = any of Homologues of sulfate adenylyltransferase (LOC_OS03G53230.1), Homologues of sulfate adenylyltransferase (LOC_OS04G02050.1)
  Homologues of sulfate adenylyltransferase (LOC_OS03G53230.1) = any of TRITD5Bv1G197140, TRITD5Av1G202070
  Homologues of sulfate adenylyltransferase (LOC_OS04G02050.1) = any of TRITD0Uv1G009920, TRITD2Bv1G010400

Members (4): TRITD0Uv1G009920, TRITD2Bv1G010400, TRITD5Av1G202070, TRITD5Bv1G197140